MapMan bin: Coenzyme metabolism > iron-sulfur cluster assembly machinery > cytosolic CIA system > assembly phase
Species: Saccharum spontaneum
Database: MapMan bin assignment (PLAZA 5.0)
Identifier: 7.11.3.1
Parent bin: Coenzyme metabolism > iron-sulfur cluster assembly machinery > cytosolic CIA system
Child terms with annotated genes: Coenzyme metabolism > iron-sulfur cluster assembly machinery > cytosolic CIA system > assembly phase > electron donor complex (7); Coenzyme metabolism > iron-sulfur cluster assembly machinery > cytosolic CIA system > assembly phase > scaffold protein (NBP35) (5)

Coenzyme metabolism > iron-sulfur cluster assembly machinery > cytosolic CIA system > assembly phase > electron donor complex (7):
Sspon.05G0001070-3D, Sspon.03G0007100-4D, Sspon.03G0007090-2C, Sspon.05G0001070-1A, Sspon.05G0001070-1P, Sspon.05G0001070-2C, Sspon.03G0007090-1A

Coenzyme metabolism > iron-sulfur cluster assembly machinery > cytosolic CIA system > assembly phase > scaffold protein (NBP35) (5):
Sspon.04G0008870-1A, Sspon.04G0008870-2B, Sspon.04G0008870-3C, Sspon.04G0008870-4D, Sspon.04G0032100-1C
